GMP biosynthesis in Blastococcus aggregatus

Class: Purine metabolism. Proteins placed by automatic annotation (unreviewed entries).

Sub-pathway: GMP from XMP (L-Gln route)
Step 1 of 1: GMP synthase (glutamine-hydrolyzing) (EC 6.3.5.2). Genes: guaA (SAMN05660748_1762, A0A285V540)
  XMP + L-glutamine + ATP + H2O = GMP + L-glutamate + AMP + diphosphate + 2 H(+) [RHEA:11680]
